MapMan bin: Protein homeostasis > proteolysis > serine-type peptidase activities > S8-class protease (subtilisin) families > protease (SBT6.1)
Species: Spirodela polyrhiza
Database: MapMan bin assignment (MapMan store resource 545)
Identifier: 19.4.2.1.6
Parent bin: Protein homeostasis > proteolysis > serine-type peptidase activities > S8-class protease (subtilisin) families

Genes assigned to this bin (1):
- spipo26g0004900
